UMP biosynthesis via salvage pathway in Buttiauxella brennerae ATCC 51605

Class: Pyrimidine metabolism. Proteins placed by automatic annotation (unreviewed entries).

Sub-pathway: UMP from uridine
Step 1 of 1: uridine/cytidine kinase (EC 2.7.1.48). Genes: udk (M975_2331, A0A1B7INY2)
  uridine + ATP = UMP + ADP + H(+) [RHEA:16825]
  cytidine + ATP = CMP + ADP + H(+) [RHEA:24674]

Sub-pathway: uracil from uridine (phosphorylase route)
Step 1 of 1: uridine phosphorylase (EC 2.4.2.3); pyrimidine-nucleoside phosphorylase (EC 2.4.2.2). Genes: M975_3990 (A0A1B7IFZ2)
  uridine + phosphate = alpha-D-ribose 1-phosphate + uracil [RHEA:24388]

Sub-pathway: UMP from uracil
Step 1 of 1: uracil phosphoribosyltransferase (EC 2.4.2.9). Genes: upp (M975_2719, A0A1B7IM69)
  UMP + diphosphate = 5-phospho-alpha-D-ribose 1-diphosphate + uracil [RHEA:13017]
